Organism: Paenibacillus baekrokdamisoli. Proteins placed by automatic annotation (unreviewed entries).

Sub-pathway: D-ribose 5-phosphate from beta-D-ribopyranose
Step 2 of 2: ribokinase (EC 2.7.1.15). Genes: rbsK_4 (Back11_63770, A0A3G9J383), rbsK_1 (Back11_07530, A0A3G9J6L2), rbsK_3 (Back11_54300, A0A3G9J705), rbsK_2 (Back11_35290, A0A3G9JGA8)
  D-ribose + ATP = D-ribose 5-phosphate + ADP + H(+) [RHEA:13697]

Pathway: D-ribose degradation (carbohydrate metabolism) in Paenibacillus baekrokdamisoli.
